Coenzyme metabolism > S-adenosyl methionine (SAM) cycle
Cucumis sativus L., MapMan bin assignment (PLAZA 5.0)

Identifier: 7.3
Parent bin: Coenzyme metabolism
Child terms with annotated genes: Coenzyme metabolism > S-adenosyl methionine (SAM) cycle > S-adenosyl methionine synthetase (3); Coenzyme metabolism > S-adenosyl methionine (SAM) cycle > S-adenosyl homocysteine hydrolase (2)

Coenzyme metabolism > S-adenosyl methionine (SAM) cycle > S-adenosyl methionine synthetase (3):
CsaV3_6G039940, CsaV3_7G030490, CsaV3_7G030460

Coenzyme metabolism > S-adenosyl methionine (SAM) cycle > S-adenosyl homocysteine hydrolase (2):
- CsaV3_2G011670
- CsaV3_3G010720
